# Pyruvate metabolism - Roseomonas marmotae
KEGG pathway rmt00620
Organism: Roseomonas marmotae (Prokaryotes > Bacteria > Alphaproteobacteria > Roseomonas)
Genes are placed on KEGG's reference pathway by orthology. The organism may not use every step.
Class: Metabolism > Carbohydrate metabolism

## Pyruvate oxidation, pyruvate => acetyl-CoA (module M00307, complete in this genome)
1. Pyruvate + Thiamin diphosphate => 2-(alpha-Hydroxyethyl)thiamine diphosphate. Pyruvate + Thiamin diphosphate <=> 2-(alpha-Hydroxyethyl)thiamine diphosphate + CO2 (R00014, EC 1.2.4.1). Catalysed by pyruvate dehydrogenase E1 component subunit alpha: pdhA (IAI58_10495); pyruvate dehydrogenase E1 component subunit beta: IAI58_10490; pyruvate dehydrogenase E1 component: IAI58_05760.
2. 2-(alpha-Hydroxyethyl)thiamine diphosphate + Enzyme N6-(lipoyl)lysine <=> [Dihydrolipoyllysine-residue acetyltransferase] S-acetyldihydrolipoyllysine + Thiamin diphosphate (R03270, EC 1.2.4.1). Catalysed by pyruvate dehydrogenase E1 component subunit alpha: pdhA; pyruvate dehydrogenase E1 component subunit beta: IAI58_10490; pyruvate dehydrogenase E1 component: IAI58_05760.
3. [Dihydrolipoyllysine-residue acetyltransferase] S-acetyldihydrolipoyllysine <=> Acetyl-CoA + Enzyme N6-(dihydrolipoyl)lysine. Acetyl-CoA + Enzyme N6-(dihydrolipoyl)lysine <=> CoA + [Dihydrolipoyllysine-residue acetyltransferase] S-acetyldihydrolipoyllysine (R02569, EC 2.3.1.12). Catalysed by pyruvate dehydrogenase E2 component (dihydrolipoyllysine-residue acetyltransferase): IAI58_10485.
  Alternative to steps 1-3: Pyruvate => Acetyl-CoA. Pyruvate + CoA + NAD+ <=> Acetyl-CoA + CO2 + NADH + H+ (R00209, EC 1.2.1.104). Catalysed by pyruvate dehydrogenase E1 component subunit alpha: pdhA; pyruvate dehydrogenase E1 component subunit beta: IAI58_10490; pyruvate dehydrogenase E1 component: IAI58_05760; dihydrolipoyl dehydrogenase: IAI58_05680, lpdA (IAI58_10475); pyruvate dehydrogenase E2 component (dihydrolipoyllysine-residue acetyltransferase): IAI58_10485.
4. Enzyme N6-(dihydrolipoyl)lysine <=> Enzyme N6-(lipoyl)lysine. Enzyme N6-(dihydrolipoyl)lysine + NAD+ <=> Enzyme N6-(lipoyl)lysine + NADH + H+ (R07618, EC 1.8.1.4). Catalysed by dihydrolipoyl dehydrogenase: IAI58_05680, lpdA.

## CAM (Crassulacean acid metabolism), dark (module M00168, complete in this genome)
1. Phosphoenolpyruvate + CO2 => Oxaloacetate. Orthophosphate + Oxaloacetate <=> H2O + Phosphoenolpyruvate + CO2 (R00345, EC 4.1.1.31). Catalysed by phosphoenolpyruvate carboxylase: IAI58_00885.
2. Oxaloacetate <=> (S)-Malate. (S)-Malate + NAD+ <=> Oxaloacetate + NADH + H+ (R00342, EC 1.1.1.37). Catalysed by malate dehydrogenase: mdh (IAI58_05650).

## CAM (Crassulacean acid metabolism), light (module M00169, complete in this genome)
1. (S)-Malate <=> Pyruvate + CO2. (S)-Malate + NADP+ <=> Pyruvate + CO2 + NADPH + H+ (R00216, EC 1.1.1.40). Catalysed by malate dehydrogenase (oxaloacetate-decarboxylating)(NADP+): IAI58_16630, IAI58_03295.
2. Pyruvate <=> Phosphoenolpyruvate. ATP + Pyruvate + Orthophosphate <=> AMP + Phosphoenolpyruvate + Diphosphate (R00206, EC 2.7.9.1). Catalysed by pyruvate, orthophosphate dikinase: IAI58_06730.

## Further reactions
  Pyruvate <=> Phosphoenolpyruvate. ATP + Pyruvate + H2O <=> AMP + Phosphoenolpyruvate + Orthophosphate (R00199, EC 2.7.9.2). Catalysed by pyruvate, water dikinase: ppsA (IAI58_21005).
  Phosphoenolpyruvate => Pyruvate. ATP + Pyruvate <=> ADP + Phosphoenolpyruvate (R00200, EC 2.7.1.40). Catalysed by pyruvate kinase: pyk (IAI58_09190).
  Acetyl phosphate => Acetate. Acetyl phosphate + H2O <=> Acetate + Orthophosphate (R00317, EC 3.6.1.7). Catalysed by acylphosphatase: IAI58_06575.
  Acetate <=> Acetyl adenylate. ATP + Acetate <=> Diphosphate + Acetyl adenylate (R00316, EC 6.2.1.1). Catalysed by acetyl-CoA synthetase: acs (IAI58_02420).
  Acetyl adenylate <=> Acetyl-CoA. Acetyl adenylate + CoA <=> AMP + Acetyl-CoA (R00236, EC 6.2.1.1). Catalysed by acetyl-CoA synthetase: acs.
  Acetyl-CoA => Acetoacetyl-CoA. 2 Acetyl-CoA <=> CoA + Acetoacetyl-CoA (R00238, EC 2.3.1.9). Catalysed by acetyl-CoA C-acetyltransferase: IAI58_14330.
  Acetyl-CoA => (S)-Malate. (S)-Malate + CoA <=> Acetyl-CoA + H2O + Glyoxylate (R00472, EC 2.3.3.9). Catalysed by malate synthase: IAI58_15155.
  Oxaloacetate => Pyruvate. Oxaloacetate <=> Pyruvate + CO2 (R00217, EC 4.1.1.112). Catalysed by oxaloacetate decarboxylase: IAI58_06050.
  Pyruvate => Acetate. Pyruvate + Ubiquinone + H2O <=> Acetate + Ubiquinol + CO2 (R03145, EC 1.2.5.1). Catalysed by pyruvate dehydrogenase (quinone): IAI58_06160.
  Acetate <=> Acetyl-CoA. Succinyl-CoA + Acetate <=> Acetyl-CoA + Succinate (R10343, EC 2.8.3.18). Catalysed by succinyl-CoA:acetate CoA-transferase: IAI58_20550.
  Acetyl-CoA => Malonyl-CoA. ATP + Acetyl-CoA + HCO3- <=> ADP + Orthophosphate + Malonyl-CoA (R00742, EC 6.4.1.2). Catalysed by acetyl-CoA carboxylase, biotin carboxylase subunit: accC (IAI58_15245); acetyl-CoA carboxylase carboxyl transferase subunit alpha: IAI58_07360; acetyl-CoA carboxylase carboxyl transferase subunit beta: IAI58_04455; acetyl-CoA carboxylase biotin carboxyl carrier protein: accB (IAI58_15250).
  Acetyl-CoA => alpha-Isopropylmalate. alpha-Isopropylmalate + CoA <=> Acetyl-CoA + 3-Methyl-2-oxobutanoic acid + H2O (R01213, EC 2.3.3.13). Catalysed by 2-isopropylmalate synthase: IAI58_08985.
  (R)-Lactate => Pyruvate. (R)-Lactate + 2 Ferricytochrome c <=> Pyruvate + 2 Ferrocytochrome c + 2 H+ (R00197, EC 1.1.2.4). Catalysed by D-lactate dehydrogenase (cytochrome): IAI58_01975.
  (R)-Lactate <=> Pyruvate. (R)-Lactate + NAD+ <=> Pyruvate + NADH + H+ (R00704, EC 1.1.1.28). Catalysed by D-lactate dehydrogenase: IAI58_21465.
  Oxaloacetate <=> Phosphoenolpyruvate. ATP + Oxaloacetate <=> ADP + Phosphoenolpyruvate + CO2 (R00341, EC 4.1.1.49). Catalysed by phosphoenolpyruvate carboxykinase (ATP): IAI58_01585.
  Phosphoenolpyruvate => Pyruvate. Nucleoside triphosphate + Pyruvate <=> NDP + Phosphoenolpyruvate (R02320, EC 2.7.1.40). Catalysed by pyruvate kinase: pyk.
  (S)-Malate <=> Fumarate. (S)-Malate <=> Fumarate + H2O (R01082, EC 4.2.1.2). Catalysed by fumarate hydratase, class I: IAI58_08845; fumarate hydratase subunit alpha: IAI58_17710; fumarate hydratase subunit beta: IAI58_17715; fumarate hydratase, class II: IAI58_08825.
  (S)-Lactate => Pyruvate. (S)-Lactate + 2 Ferricytochrome c <=> Pyruvate + 2 Ferrocytochrome c + 2 H+ (R00196, EC 1.1.2.3). Catalysed by L-lactate dehydrogenase (cytochrome): IAI58_09770.
  (S)-Lactate <=> Pyruvate. (S)-Lactate + NAD+ <=> Pyruvate + NADH + H+ (R00703, EC 1.1.1.27). Catalysed by L-lactate dehydrogenase: IAI58_20475.
  (S)-Lactate <=> (R)-Lactate (R01450, EC 5.1.2.1). Catalysed by lactate racemase: larA (IAI58_08815).
  Acetaldehyde <=> Acetate. Acetaldehyde + NAD+ + H2O <=> Acetate + NADH + H+ (R00710, EC 1.2.1.3). Catalysed by aldehyde dehydrogenase (NAD+): IAI58_10050.
  Ethanol <=> Acetaldehyde. Ethanol + NAD+ <=> Acetaldehyde + NADH + H+ (R00754, EC 1.1.1.1). Catalysed by S-(hydroxymethyl)glutathione dehydrogenase / alcohol dehydrogenase: IAI58_19625; alcohol dehydrogenase, propanol-preferring: IAI58_02655.
  (R)-S-Lactoylglutathione => (R)-Lactate. (R)-S-Lactoylglutathione + H2O <=> Glutathione + (R)-Lactate (R01736, EC 3.1.2.6). Catalysed by hydroxyacylglutathione hydrolase: gloB (IAI58_14165), IAI58_20170.
  (R)-Lactaldehyde <=> Methylglyoxal. (R)-Lactaldehyde + NAD+ <=> Methylglyoxal + NADH + H+ (R02527, EC 1.1.1.79). Catalysed by glyoxylate/hydroxypyruvate reductase: IAI58_06460.
  (R)-S-Lactoylglutathione <=> Methylglyoxal. (R)-S-Lactoylglutathione <=> Glutathione + Methylglyoxal (R02530, EC 4.4.1.5). Catalysed by lactoylglutathione lyase: gloA (IAI58_09910), IAI58_10305.

## Compounds on the reference map, across all species
Pyruvate; Acetyl-CoA; Acetate; Oxaloacetate; Succinate; Formate; Thiamin diphosphate; Phosphoenolpyruvate; Malonyl-CoA; Acetaldehyde; Fumarate; (S)-Malate; (S)-Lactate; Acetyl phosphate; (R)-Lactate; Acetoacetyl-CoA; (S)-Lactaldehyde; Ethanol; Methylglyoxal; (R)-Lactaldehyde; (R)-2-Hydroxybutane-1,2,4-tricarboxylate; (R)-2-Ethylmalate; alpha-Isopropylmalate; Acetylenedicarboxylate; (R)-S-Lactoylglutathione; 2-Hydroxyethylenedicarboxylate; 2-(alpha-Hydroxyethyl)thiamine diphosphate; Acetyl adenylate; 2-Propylmalate; Enzyme N6-(lipoyl)lysine; Enzyme N6-(dihydrolipoyl)lysine; [Dihydrolipoyllysine-residue acetyltransferase] S-acetyldihydrolipoyllysine

## Modules complete in this genome
  CAM (Crassulacean acid metabolism), dark (M00168)
  Pyruvate oxidation, pyruvate => acetyl-CoA (M00307)
  CAM (Crassulacean acid metabolism), light (M00169)

## Related pathways
  Glycolysis / Gluconeogenesis; Citrate cycle (TCA cycle); Fatty acid biosynthesis; Alanine, aspartate and glutamate metabolism; Glycine, serine and threonine metabolism; Valine, leucine and isoleucine biosynthesis; Lysine biosynthesis; Glyoxylate and dicarboxylate metabolism; Propanoate metabolism; Butanoate metabolism; Nicotinate and nicotinamide metabolism
